L-methionine salvage cycle I (bacteria and plants)

Organism: Eucalyptus grandis
Source: EgrandisCyc enzyme list, placed on PMN pathways by enzyme name (computationally predicted pathway/genome database)

Reaction steps:
[S-adenosyl-L-methionine biosynthesis]
1. ATP + L-methionine + H2O => S-adenosyl-L-methionine + phosphate + diphosphate (EC 2.5.1.6; S-ADENMETSYN-RXN)
   enzyme: methionine adenosyltransferase, encoded by Eucgr.H04112, Eucgr.A01021, Eucgr.J00380, Eucgr.J00368, Eucgr.J00370, Eucgr.J00373, Eucgr.K00588
[spermidine biosynthesis I]
2. S-adenosyl-L-methionine + H+ => S-adenosyl 3-(methylsulfanyl)propylamine + CO2 (EC 4.1.1.50; SAMDECARB-RXN)
   enzyme: S-adenosylmethionine decarboxylase, encoded by Eucgr.H03638, Eucgr.B01190, Eucgr.B03086, Eucgr.J01447, Eucgr.C00232, Eucgr.K03003
3. putrescine + S-adenosyl 3-(methylsulfanyl)propylamine => H+ + spermidine + S-methyl-5'-thioadenosine (EC 2.5.1.16; SPERMIDINESYN-RXN)
   enzyme: spermidine synthase, encoded by Eucgr.H02622, Eucgr.A01487, Eucgr.B00355, Eucgr.C00527, Eucgr.K02808
[S-methyl-5'-thioadenosine degradation I]
4. S-methyl-5'-thioadenosine + H2O => 5-(methylsulfanyl)-D-ribose + adenine (EC 3.2.2.9, 3.2.2.16; METHYLTHIOADENOSINE-NUCLEOSIDASE-RXN)
   enzyme: 5'-methylthioadenosine nucleosidase, encoded by Eucgr.G01749, Eucgr.L03396, Eucgr.L02649, Eucgr.C01273, Eucgr.C03808, Eucgr.C01272
5. ATP + 5-(methylsulfanyl)-D-ribose => H+ + ADP + S-methyl-5-thio-α-D-ribose 1-phosphate (EC 2.7.1.100; 5-METHYLTHIORIBOSE-KINASE-RXN)
   enzyme: MTR kinase, encoded by Eucgr.I01098, Eucgr.I01100

Genes (26): Eucgr.H04112, Eucgr.A01021, Eucgr.J00380, Eucgr.J00368, Eucgr.J00370, Eucgr.J00373, Eucgr.K00588, Eucgr.H03638, Eucgr.B01190, Eucgr.B03086, Eucgr.J01447, Eucgr.C00232, Eucgr.K03003, Eucgr.H02622, Eucgr.A01487, Eucgr.B00355, Eucgr.C00527, Eucgr.K02808, Eucgr.G01749, Eucgr.L03396, Eucgr.L02649, Eucgr.C01273, Eucgr.C03808, Eucgr.C01272, Eucgr.I01098, Eucgr.I01100

Identifier: PWY-7528
Synonyms: 5'-methylthioadenosine cycle; MTA cycle; Yang cycle
Pathway class: L-methionine Salvage
Sub-pathways: S-methyl-5'-thioadenosine degradation I; spermidine biosynthesis I; S-adenosyl-L-methionine biosynthesis
Evidence in the reference record: computational

Summary (from the reference record of this pathway):
The biosynthesis of several important metabolites involves the consumption of L-methionine through the utilization of S-adenosyl-L-methionine (SAM), in a reaction that releases S-methyl-5'-thioadenosine (MTA). These metabilites include polyamines (see spermine biosynthesis, spermidine biosynthesis I and aminopropylcadaverine biosynthesis), ethene (see ethylene biosynthesis I (plants)), and bacterial auto-inducers (see autoinducer AI-1 biosynthesis). S-methyl-5'-thioadenosine is a strong inhibitor of polyamine biosynthesis and transmethylation reactions, and its concentration is tightly regulated through the methionine salvage cycle, where MTA is recycled through a series of reactions back to L-methionine. The methionine salvage pathway, also called the Yang cycle, is present with some variations in all types of organisms [PMID 19946895] (Escherichia coli is a notorious exception). It has been partially characterized from a number of organisms, including bacteria [PMID 8227039, 7852397, 8694776, 9880484, 11371200], plants, yeast [PMID 3906034], protozoal parasites [PMID 8585735, 11443076] and rat [PMID 7007366, 7068632, 7852397]. The pathway was best studied in the Gram-negative bacterium Klebsiella pneumoniae. While most of the pathway is conserved among all organisms, several variants exist that differ in the initial steps of the pathway, between S-methyl-5'-thioadenosine (MTA) and 5-(methylthio)ribulose 1-phosphate (MTRP). These variants, describing bacteria and plants, higher eukaryotes, and protozoa, are described by several pathways under S-methyl-5'-thioadenosine Degradation. This metabolic differences in the early steps of the methionine salvage pathway are being exploited for developing new drugs targeted against pathogenic microorganisms [PMID 2854458, 2153115, 1929327]. Several variants of the methionine salvage cycle are available in MetaCyc. The pathway shown here operates in bacteria and plants and includes polyamine biosynthesis. About This Pathway The pathway shown here depicts the formation of MTA by the production of the polyamine spermidine, although MTA is also formed during the biosynthesis of other polyamines. Unlike in higher eukaryotes, where the recycling of MTA to methionine starts with phosphorolytic cleavage by EC 2.4.2.28, S-methyl-5′-thioadenosine phosphorylase to yield S-(methyl-5-thio-α-D-ribose 1-phosphate, in most bacteria and plants this conversion is achieved by the action of two enzymes - EC 3.2.2.16, methylthioadenosine nucleosidase and EC 2.7.1.100, S-methyl-5-thioribose kinase, via the intermediate S-methyl-5-thio-D-ribose [PMID 8694776, 10574451] (see S-methyl-5'-thioadenosine degradation I). Once S-(methyl-5-thio-α-D-ribose 1-phosphate is formed, it is recycled back to L-methionine in 6 steps, comprising an isomerase, a dehydratase, an enolase, a phosphatase, an oxygenase, and a transaminase. The last enzyme, a glutamine-dependent transaminase, produces the byproduct 2-oxoglutaramate, which is believed to be toxic. Thus an additional enzyme, an ω-amidase that converts the latter to 2-oxoglutarate, is also considered a part of the pathway [PMID 24837359]. A few notes of interest about the enzymes of this pathway At least in some strains, such as Bacillus subtilis, EC 5.3.2.5, 2,3-diketo-5-methylthiopentyl-1-phosphate enolase, is a one of the few members of the RubisCO protein family [PMID 17352497]. The reaction catalyzed by EC 1.13.11.54, acireductone dioxygenase [iron(II)-requiring], can occur non-enzymatically in the presence of air. It is yet unknown whether the non-enzymatic reaction occurs in vivo [PMID 7852397]. If the enzyme that usually catalyzes this reaction binds a Ni2+ instead of Fe2+, it catalyzes a different reaction (EC 1.13.11.53, acireductone dioxygenase (Ni2+-requiring)), forming a shunt of the methionine salvage pathway (see 3-methylthiopropanoate biosynthesis) [PMID 7852397, 9880484, 11371200]. While the purpose of this shunt is yet unknown, it has been suggested that it may provide a mechanism for regulating L-methionine levels in vivo [PMID 11371200]. In some organisms, such as Klebsiella oxytoca, the reactions catalyzed by EC 5.3.2.5, 2,3-diketo-5-methylthiopentyl-1-phosphate enolase (MtnW) and EC 3.1.3.87, 2-hydroxy-3-keto-5-methylthiopentenyl-1-phosphate phosphatase (MtnX) are catalyzed by a single enzyme, EC 3.1.3.77, acireductone synthase (MtnC).
